L-proline biosynthesis in Aspergillus uvarum CBS 121591

Class: Amino-acid biosynthesis. Proteins placed by automatic annotation (unreviewed entries).

Sub-pathway: L-glutamate 5-semialdehyde from L-glutamate
Step 2 of 2: glutamate-5-semialdehyde dehydrogenase (EC 1.2.1.41). Genes: BO82DRAFT_356216 (A0A319C701)
  L-glutamate 5-semialdehyde + phosphate + NADP(+) = L-glutamyl 5-phosphate + NADPH + H(+) [RHEA:19541]

Sub-pathway: L-glutamate 5-semialdehyde from L-ornithine
Step 1 of 1: ornithine aminotransferase (EC 2.6.1.13). Genes: BO82DRAFT_133035 (A0A319C6A5)
  a 2-oxocarboxylate + L-ornithine = L-glutamate 5-semialdehyde + an L-alpha-amino acid [RHEA:13877]

Sub-pathway: L-proline from L-glutamate 5-semialdehyde
Step 1 of 1: pyrroline-5-carboxylate reductase (EC 1.5.1.2). Genes: BO82DRAFT_316394 (A0A319BZ15)
  L-proline + NADP(+) = (S)-1-pyrroline-5-carboxylate + NADPH + 2 H(+) [RHEA:14109]
